Tricarboxylic acid cycle in Pseudomonas reidholzensis

Class: Carbohydrate metabolism. Proteins placed by automatic annotation (unreviewed entries).

Sub-pathway: succinate from succinyl-CoA (ligase route)
Step 1 of 1: succinate--CoA ligase (ADP-forming) (EC 6.2.1.5); succinate--CoA ligase (GDP-forming) (EC 6.2.1.4). Genes: sucD (CCOS865_03396, A0A383RVL3), sucC (CCOS865_03395, A0A383RXB2)
  succinate + ATP + CoA = succinyl-CoA + ADP + phosphate [RHEA:17661]
  GTP + succinate + CoA = succinyl-CoA + GDP + phosphate [RHEA:22120]

Sub-pathway: fumarate from succinate (eukaryal route)
Step 1 of 1: succinate dehydrogenase (EC 1.3.5.1). Genes: sdhA (CCOS865_03390, A0A383RXF3)
  a quinone + succinate = fumarate + a quinol [RHEA:40523]

Sub-pathway: (S)-malate from fumarate
Step 1 of 1: fumarate hydratase (EC 4.2.1.2). Genes: fumC (CCOS865_01650, A0A383RQQ1), fumC1 (CCOS865_04691, A0A383S114)
  (S)-malate = fumarate + H2O [RHEA:12460]

Sub-pathway: oxaloacetate from (S)-malate (quinone route)
Step 1 of 1: malate dehydrogenase (quinone) (EC 1.1.5.4). Genes: mqo3 (CCOS865_04354, A0A383RYC4), mqo2 (CCOS865_03913, A0A383RYD8), mqo1 (CCOS865_05005, A0A383S132), mqo1 (CCOS865_04835, A0A383S1P0)
  (S)-malate + a quinone = a quinol + oxaloacetate [RHEA:46012]

Sub-pathway: isocitrate from oxaloacetate
Step 1 of 2: citrate synthase (unknown stereospecificity) (EC 2.3.3.16); citrate (Si)-synthase (EC 2.3.3.1). Genes: gltA (CCOS865_03387, A0A383RXJ5)
  oxaloacetate + acetyl-CoA + H2O = citrate + CoA + H(+) [RHEA:16845]
Step 1 of 2: citrate synthase (unknown stereospecificity) (EC 2.3.3.16); citrate (Si)-synthase (EC 2.3.3.1); 2-methylcitrate synthase (EC 2.3.3.5). Genes: prpC (CCOS865_01955, A0A383RRL4)
  oxaloacetate + acetyl-CoA + H2O = citrate + CoA + H(+) [RHEA:16845]
  propanoyl-CoA + oxaloacetate + H2O = (2S,3S)-2-methylcitrate + CoA + H(+) [RHEA:23780]
Step 2 of 2: aconitate hydratase (EC 4.2.1.3). Genes: acnA (CCOS865_05017, A0A383S0L3)
  citrate = D-threo-isocitrate [RHEA:10336]
Step 2 of 2: aconitate hydratase (EC 4.2.1.3); 2-methylisocitrate dehydratase (EC 4.2.1.99). Genes: acnB (CCOS865_01964, A0A383RT76)
  citrate = D-threo-isocitrate [RHEA:10336]
  (2S,3R)-3-hydroxybutane-1,2,3-tricarboxylate = 2-methyl-cis-aconitate + H2O [RHEA:17941]

Not placed at a step:
Other members. Genes: sdhD (CCOS865_03389, A0A383RVL9)
